Histidine biosynthesis in Methanohalophilus mahii DSM 5219

Genome GCF_000025865.1 (Euryarchaeota); 10 of 11 orthologous groups present.

- PrsA, Phosphoribosylpyrophosphate synthetase (COG0462; EC 2.7.6.1): MMAH_RS09395 (WP_013038318.1, 282 aa)
- HisG, ATP phosphoribosyltransferase (COG0040; EC 2.4.2.17): MMAH_RS08165 (WP_013038075.1, 284 aa)
- HisI2, Phosphoribosyl-ATP pyrophosphohydrolase (COG0140; EC 3.6.1.31): MMAH_RS09355 (WP_013038310.1, 97 aa)
- HisI1, Phosphoribosyl-AMP cyclohydrolase (COG0139; EC 3.5.4.19): MMAH_RS09645 (WP_013038369.1, 120 aa)
- HisA, Phosphoribosylformimino-5-aminoimidazole carboxamide ribonucleotide (ProFAR) isomerase (COG0106; EC 5.3.1.16): MMAH_RS08170 (WP_013038076.1, 250 aa)
- HisF, Imidazole glycerol-phosphate, synthase subunit (COG0107; EC 4.3.2.10): MMAH_RS09470 (WP_013038334.1, 273 aa)
- HisH, Imidazole glycerol-phosphate synthase, glutamine amidotransferase subunit (COG0118; EC 4.3.2.10): MMAH_RS09620 (WP_013038364.1, 202 aa)
- HisB2, Imidazole glycerol-phosphate dehydratase (COG0131; EC 4.2.1.19): MMAH_RS08175 (WP_013038077.1, 192 aa)
- HIS2, Histidinol phosphatase, PHP family (COG1387; EC 3.1.3.15): MMAH_RS02545 (WP_013036981.1, 211 aa), MMAH_RS05465 (WP_013037541.1, 570 aa)
- HisD, Histidinol dehydrogenase (COG0141; EC 1.1.1.23): MMAH_RS02830 (WP_013037030.1, 428 aa)
Not found in this genome: HisB1/GmhB (COG0241)
